GDP-D-rhamnose biosynthesis

Organism: Oryza glumaepatula
Source: Plant Reactome R-OGU-1119428

Inferred computationally, by protein orthology, from the curated rice pathway; names of forms and residue numbers follow that pathway's proteins.

Parent pathway: Carbohydrate metabolism

Steps:

Step 1. GDP-mannose 4,6-dehydratase
Equation: GDP-Man [cytosol] => H2O [cytosol] + GDP-4-dehydro-6-deoxy-D-mannose [cytoplasm]
Enzyme or catalyst: GDP-mannose 4,6-dehydratase [Golgi membrane], GDP-mannose 4,6-dehydratase activity (EC 4.2.1.47)
Where:
  GDP-Man = GDP-alpha-D-mannose(2-)
  GDP-4-dehydro-6-deoxy-D-mannose = GDP-4-dehydro-6-deoxy-alpha-D-mannose
  GDP-mannose 4,6-dehydratase = any of OGLUM09G16120, OGLUM04G25370, OGLUM06G02450, OGLUM02G36740, OGLUM08G01960, OGLUM03G12520, OGLUM03G10530, OGLUM08G22400, OGLUM06G05870, OGLUM07G14270, OGLUM03G12540, OGLUM03G06220
Leads on, in another pathway, to: GDP-L-fucose synthase (in GDP-L-fucose biosynthesis I (from GDP-D-mannose))

Genes (12): OGLUM02G36740, OGLUM03G06220, OGLUM03G10530, OGLUM03G12520, OGLUM03G12540, OGLUM04G25370, OGLUM06G02450, OGLUM06G05870, OGLUM07G14270, OGLUM08G01960, OGLUM08G22400, OGLUM09G16120